L-histidine degradation into L-glutamate in Flavobacterium stagni

Class: Amino-acid degradation. Proteins placed by automatic annotation (unreviewed entries).

Sub-pathway: N-formimidoyl-L-glutamate from L-histidine
Step 1 of 3: histidine ammonia-lyase (EC 4.3.1.3). Genes: hutH (EQG61_06495, A0A4Q1K8W5)
  L-histidine = trans-urocanate + NH4(+) [RHEA:21232]
Step 2 of 3: urocanate hydratase (EC 4.2.1.49). Genes: EQG61_09065 (A0A4Q1K7J1)
  4-imidazolone-5-propanoate = trans-urocanate + H2O [RHEA:13101]
Step 3 of 3: imidazolonepropionase (EC 3.5.2.7). Genes: hutI (EQG61_07250, A0A4Q1KB89)
  4-imidazolone-5-propanoate + H2O = N-formimidoyl-L-glutamate [RHEA:23660]
